Oxidoreductases: acting on superoxide as acceptor (EC 1.15) in the metabolic network rhea_SACS2 of Saccharolobus solfataricus (strain ATCC 35092 / DSM 1617 / JCM 11322 / P2) (Sulfolobus solfataricus)

- superoxide dismutase: 2 superoxide + 2 H(+) <=> H2O2 + O2 [generic compartment 1]. Genes: SSO_RS01575. EC 1.15.1.1
